Oxidative phosphorylation in Paenalkalicoccus suaedae

Class: Energy metabolism. Proteins placed by automatic annotation (unreviewed entries).

Member: cytochrome-c oxidase (EC 7.1.1.9). Genes: ctaD (FLK61_33225, A0A859FDW1)
  4 Fe(II)-[cytochrome c] + O2 + 8 H(+)(in) = 4 Fe(III)-[cytochrome c] + 2 H2O + 4 H(+)(out) [RHEA:11436]
